Coenzyme F0 biosynthesis in Marinomonas rhizomae

Class: Cofactor biosynthesis. Proteins placed by automatic annotation (unreviewed entries).

Member: 5-amino-6-(D-ribitylamino)uracil--L-tyrosine 4-hydroxyphenyl transferase (EC 2.5.1.147). Genes: DFP80_1217 (A0A366IVW3)
  5-amino-6-(D-ribitylamino)uracil + L-tyrosine + S-adenosyl-L-methionine = 5-amino-5-(4-hydroxybenzyl)-6-(D-ribitylimino)-5,6-dihydrouracil + 2-iminoacetate + 5'-deoxyadenosine + L-methionine + H(+) [RHEA:55200]
Member: 7,8-didemethyl-8-hydroxy-5-deazariboflavin synthase (EC 4.3.1.32). Genes: DFP80_1216 (A0A366IWX8)
  5-amino-5-(4-hydroxybenzyl)-6-(D-ribitylimino)-5,6-dihydrouracil + S-adenosyl-L-methionine = 7,8-didemethyl-8-hydroxy-5-deazariboflavin + 5'-deoxyadenosine + L-methionine + NH4(+) + H(+) [RHEA:55204]
